A KEGG organism pathway
Organism: Halophilic archaeon (Prokaryotes > Archaea > Methanobacteriota > unclassified Halobacteriales)
Genes are placed on KEGG's reference pathway by orthology. The organism may not use every step.

## Genes
- Halar_1303: Proteasome-activating nucleotidase [K03420]
- Halar_2683: 26S proteasome subunit P45 family [K03420]
- Halar_0801: proteasome endopeptidase complex, alpha subunit [K03432; EC 3.4.25.1]
- Halar_1652: Proteasome endopeptidase complex [K03432; EC 3.4.25.1]
- Halar_1691: proteasome endopeptidase complex, beta subunit [K03433; EC 3.4.25.1]
- Halar_3046: 20S proteasome A and B subunits [K03433; EC 3.4.25.1]

Name of this pathway: Proteasome - Halophilic archaeon
KEGG pathway hah03050
Class: Genetic Information Processing > Folding, sorting and degradation

The proteasome is a protein-destroying apparatus involved in many essential cellular functions, such as regulation of cell cycle, cell differentiation, signal transduction pathways, antigen processing for appropriate immune responses, stress signaling, inflammatory responses, and apoptosis. It is capable of degrading a variety of cellular proteins in a rapid and timely fashion and most substrate proteins are modified by ubiquitin before their degradation by the proteasome. The proteasome is a large protein complex consisting of a proteolytic core called the 20S particle and ancillary factors that regulate its activity in various ways. The most common form is the 26S proteasome containing one 20S core particle and two 19S regulatory particles that enable the proteasome to degrade ubiquitinated proteins by an ATP-dependent mechanism. Another form is the immunoproteasome containing two 11S regulatory particles, PA28 alpha and PA28 beta, which are induced by interferon gamma under the conditions of intensified immune response. Other regulatory particles include PA28 gamma and PA200. Although PA28 gamma also belongs to a family of activators of the 20S proteasome, it is localized within the nucleus and forms a homoheptamer. PA28 gamma has been implicated in the regulation of cell cycle progression and apoptosis. PA200 has been identified as a large nuclear protein that stimulates proteasomal hydrolysis of peptides.
